CDP-diacylglycerol biosynthesis in Saccharothrix variisporea

Class: Phospholipid metabolism. Proteins placed by automatic annotation (unreviewed entries).

Sub-pathway: CDP-diacylglycerol from sn-glycerol 3-phosphate
Step 3 of 3: phosphatidate cytidylyltransferase (EC 2.7.7.41). Genes: DFJ66_6360 (A0A495XKT5)
  a 1,2-diacyl-sn-glycero-3-phosphate + CTP + H(+) = a CDP-1,2-diacyl-sn-glycerol + diphosphate [RHEA:16229]
